# cell > motility > eukaryotes > central pair > C2c;cell

Organism: Chlamydomonas reinhardtii
Source: MapMan bin assignment (MapMan 3, JGI v5.5)

cell > motility > eukaryotes > central pair > C2c;cell > organisation (1):
CHLRE_02g073750v5

Parent bin: cell > motility > eukaryotes > central pair
Child terms with annotated genes: cell > motility > eukaryotes > central pair > C2c;cell > organisation (1)
